Organism: Periweissella cryptocerci 26KH-42, genome GCF_004358325.1 (Bacilli); 8 of 12 orthologous groups of one pathway present.

- MetL1, Aspartate kinase (COG0527; EC 2.7.2.4): EQG49_RS04595 (WP_133362872.1, 456 aa), EQG49_RS11590 (WP_133364126.1, 448 aa)
- Asd, Aspartate-semialdehyde dehydrogenase (COG0136; EC 1.2.1.11): EQG49_RS11630 (WP_133364134.1, 354 aa)
- DapA, 4-hydroxy-tetrahydrodipicolinate synthase (COG0329; EC 4.3.3.7): EQG49_RS11615 (WP_133364131.1, 293 aa)
- DapB, 4-hydroxy-tetrahydrodipicolinate reductase (COG0289; EC 1.17.1.8): EQG49_RS11620 (WP_133364132.1, 234 aa)
- DapD, Tetrahydrodipicolinate N-succinyltransferase (COG2171; EC 2.3.1.117): EQG49_RS11605 (WP_133364129.1, 236 aa)
- AbgB, N-acetyldiaminopimelate deacetylase (COG1473; EC 3.5.1.47): EQG49_RS04600 (WP_133362873.1, 376 aa), EQG49_RS08415 (WP_133363570.1, 398 aa), EQG49_RS11610 (WP_133364130.1, 384 aa)
- LysA, Diaminopimelate decarboxylase (COG0019; EC 4.1.1.20): EQG49_RS11600 (WP_133364128.1, 433 aa)
- ARO8, 2-aminoadipate aminotransferase (COG1167; EC 2.6.1.39): EQG49_RS12010 (WP_133364204.1, 400 aa)
Not found in this genome: DapF (COG0253), LysX (COG0189), Lys2b (COG3320), Saccharopine reductase (COG1748)

Pathway or system: Lysine biosynthesis.
